Pertussis - Arvicola amphibius (Eurasian water vole)
KEGG pathway aamp05133
Organism: Arvicola amphibius (Eurasian water vole) (Eukaryotes > Animals > Mammals > Rodents)
Projected from a reference pathway through KEGG orthologs, so not all of it need apply to this organism.
Class: Human Diseases > Infectious disease: bacterial

Pertussis, also known as whooping cough, is an acute respiratory infectious disease caused by a bacteria called Bordetella Pertussis. The characteristic symptoms are paroxysmal cough, inspiratory wheezing and post-tussive vomiting. Following the inhalation of respiratory secretions from an infected individual, bacteria enter the upper respiratory tract and adhere to epithelial cells. Several adhesion factors have been implicated: the filamentous hemagglutinin (FHA), fimbriae, and pertactin (Prn). Pertussis toxin (Ptx) and adenylate cyclase toxin (ACT) have been identified so far as major protein toxins of B. pertussis. PTX is a hexameric AB5-type exotoxin. Catalytic A subunit catalyzes the ADP-ribosylation of the Gi subunits of the heterotrimeric G protein, then inhibits multiple downstream pathways. ACT is able to penetrate the cytoplasmic membrane of host cells and becomes activated through the cleavage and the binding of calmodulin (CaM). Activated ACT converts ATP to cyclic AMP and subverts cellular signaling pathways.

Interactions and regulation (reference wiring, genes placed by orthology)
Key: -> activation, -| inhibition, => induced expression, =| repressed expression, --- binding, -+- dissociation, ..> indirect effect, -/- lost interaction, ... state change.
ATP is linked to Rhoa/119807840 [RHOA] (relation type not given)
Rhoa/119807840 [RHOA] -> Cfl2/Cfl1 (indirect effect)
Potassium cation is linked to the complex of 119809530 [CASP1] + Nlrp3 + 119826297 [PYCARD] (relation type not given)
the complex of 119809530 [CASP1] + Nlrp3 + 119826297 [PYCARD] -> Il1b
3',5'-Cyclic AMP is linked to Mapk11 group (Mapk11, Mapk12, Mapk13, Mapk14) and Mapk3/Mapk1 (relation type not given)
Mapk11 group -> Fos/Jun (phosphorylation)
Mapk3/Mapk1 -> Fos/Jun (phosphorylation)
Serping1 -| the complex of C1r + C1s + C1qa/C1qb/C1qc
the complex of C1r + C1s + C1qa/C1qb/C1qc -> the complex of 119822458 [C4]/119822524 [C4] + C2
the complex of 119822458 [C4]/119822524 [C4] + C2 -> C3; 119818482 [C5] (indirect effect)
C4bpa/C4bpb -| 119822458 [C4]/119822524 [C4]
Irf1 => Il12a/Il12b
Irf8 => Il12a/Il12b
Tlr4 -> the complex of Myd88 + Tirap; Ticam2
Tlr4 -> Mapk3/Mapk1; Gnai3 group (Gnai3, Gnai1, Gnai2, 119804038 [GNAI]) (phosphorylation, indirect effect)
Ticam2 -> Ticam1
Ticam1 -> Irf3 (indirect effect)
Gnai3 group -> Mapk11 group; Mapk9/Mapk10/Mapk8; Mapk3/Mapk1 (phosphorylation, indirect effect)
Mapk9/Mapk10/Mapk8 -> Fos/Jun (phosphorylation)
Myd88 -> the complex of Irak1 + Irak4
the complex of Irak1 + Irak4 -> Traf6
Traf6 -> Mapk11 group; Mapk9/Mapk10/Mapk8 (phosphorylation, indirect effect)
Traf6 -> Nfkb1/Rela (indirect effect)
Nod1 -> Il1a/Il1b (indirect effect)
Il1a/Il1b -> Nos2 (indirect effect)

Genes
C1r (119807677): complement C1r subcomponent [K01330; EC 3.4.21.41]
C1s (119806528): complement C1s subcomponent [K01331; EC 3.4.21.42]
C2 (119822469): complement C2 [K01332; EC 3.4.21.43]
119809530: caspase-1-like [K01370; EC 3.4.22.36]
Calm2 (119808332): calmodulin-2 [K02183]
Calml4 (119808754): calmodulin-like protein 4 [K02183]
119809106: calmodulin-1 [K02183]
119815477: calmodulin-1 [K02183]
Calml3 (119817551): calmodulin-like protein 3 [K02183]
119817552: calmodulin-4-like [K02183]
Calm1 (119818370): calmodulin-1 [K02183]
Calm3 (119821021): calmodulin-3 [K02183]
Casp3 (119812861): caspase-3 [K02187; EC 3.4.22.56]
Nfkb1 (119801102): nuclear factor NF-kappa-B p105 subunit isoform X1 [K02580]
Tnf (119822506): tumor necrosis factor [K03156]
Traf6 (119814858): TNF receptor-associated factor 6 [K03175; EC 2.3.2.27]
C1qa (119816950): complement C1q subcomponent subunit A [K03986]
C1qb (119816913): complement C1q subcomponent subunit B [K03987]
C1qc (119816840): complement C1q subcomponent subunit C [K03988]
119822458: complement C4 [K03989]
119822524: LOW QUALITY PROTEIN: complement C4-like [K03989]
C3 (119806181): complement C3 [K03990]
119818482: complement C5-like [K03994]
Serping1 (119818566): plasma protease C1 inhibitor [K04001]
C4bpa (119827047): complement component 4 binding protein alpha [K04002]
C4bpb (119827297): complement component 4 binding protein beta [K04003]
Mapk3 (119813356): mitogen-activated protein kinase 3 [K04371; EC 2.7.11.24]
Mapk1 (119824680): mitogen-activated protein kinase 1 [K04371; EC 2.7.11.24]
Fos (119819161): proto-oncogene c-Fos [K04379]
Il1a (119813991): interleukin-1 alpha [K04383]
Cd14 (119814846): monocyte differentiation antigen CD14 [K04391]
Casp7 (119804312): caspase-7 isoform X1 [K04397; EC 3.4.22.60]
Mapk9 (119811270): LOW QUALITY PROTEIN: mitogen-activated protein kinase 9 [K04440; EC 2.7.11.24]
Mapk10 (119813574): mitogen-activated protein kinase 10 [K04440; EC 2.7.11.24]
Mapk8 (119827427): mitogen-activated protein kinase 8 isoform X1 [K04440; EC 2.7.11.24]
Mapk11 (119822988): mitogen-activated protein kinase 11 [K04441; EC 2.7.11.24]
Mapk12 (119823276): mitogen-activated protein kinase 12 [K04441; EC 2.7.11.24]
Mapk13 (119823839): mitogen-activated protein kinase 13 isoform X1 [K04441; EC 2.7.11.24]
Mapk14 (119823840): mitogen-activated protein kinase 14 isoform X1 [K04441; EC 2.7.11.24]
Jun (119816694): transcription factor AP-1 [K04448]
119807840: Ras homolog gene family, member A [K04513]
Rhoa (119810493): transforming protein RhoA [K04513]
Il1b (119814887): interleukin-1 beta [K04519]
Gnai3 (119800621): guanine nucleotide-binding protein G(i) subunit alpha-3 [K04630]
Gnai1 (119803872): guanine nucleotide-binding protein G(i) subunit alpha-1 isoform X1 [K04630]
119804038: guanine nucleotide-binding protein G(i) subunit alpha-2-like [K04630]
Gnai2 (119809628): guanine nucleotide-binding protein G(i) subunit alpha-2 [K04630]
Myd88 (119809015): myeloid differentiation primary response protein MyD88 [K04729]
Irak1 (119805097): interleukin-1 receptor-associated kinase 1 isoform X1 [K04730; EC 2.7.11.1]
Irak4 (119822715): interleukin-1 receptor-associated kinase 4 [K04733; EC 2.7.11.1]
Rela (119803437): transcription factor p65 isoform X1 [K04735]
Ly96 (119826366): lymphocyte antigen 96 [K05400]
Tirap (119809859): toll/interleukin-1 receptor domain-containing adapter protein [K05403]
Il6 (119808459): interleukin-6 [K05405]
Il12a (119826750): interleukin-12 subunit alpha [K05406]
Ticam2 (119814609): TRIF-related adaptor molecule [K05409]
Irf3 (119802528): interferon regulatory factor 3 isoform X1 [K05411]
Il12b (119811033): interleukin-12 subunit beta [K05425]
Il23a (119803217): interleukin-23 subunit alpha [K05426]
Il10 (119827837): interleukin-10 [K05443]
119805712: C-X-C motif chemokine 5/6 [K05506]
Itgb1 (119802025): integrin beta-1 [K05719]
Cfl2 (119818935): cofilin [K05765]
Cfl1 (119820626): cofilin [K05765]
Ticam1 (119804058): TIR domain-containing adapter molecule 1 [K05842]
Itgam (119826789): LOW QUALITY PROTEIN: integrin alpha-M [K06461]
Itgb2 (119823937): integrin beta 2 [K06464]
119824975: integrin beta 2 [K06464]
Itga5 (119822836): integrin alpha-5 isoform X1 [K06484]
Nod1 (119806677): nucleotide-binding oligomerization domain-containing protein 1 [K08727]
Irf1 (119811273): interferon regulatory factor 1 [K09444]
119827501: pulmonary surfactant-associated protein A [K10067]
Irf8 (119802132): interferon regulatory factor 8 [K10155]
Tlr4 (119818005): toll-like receptor 4 [K10160]
119826297: apoptosis-associated speck-like protein containing a CARD [K12799]
Nlrp3 (119812354): NACHT, LRR and PYD domains-containing protein 3 isoform X1 [K12800]
Nos2 (119811441): nitric oxide synthase, inducible [K13241; EC 1.14.13.39]
